MapMan bin: Photosynthesis > photophosphorylation > photosystem II > repair and reassembly cycle > assembly factor (MET1)
Species: Populus trichocarpa
Database: MapMan bin assignment (PLAZA 5.0)
Identifier: 1.1.1.4.7
Parent bin: Photosynthesis > photophosphorylation > photosystem II > repair and reassembly cycle

Genes assigned to this bin (2):
- LOC7461346 (protein MET1, chloroplastic)
- Potri.001G002700
